L-arginine biosynthesis in Ureibacillus xyleni

Class: Amino-acid biosynthesis. Proteins placed by automatic annotation (unreviewed entries).

Sub-pathway: N(2)-acetyl-L-ornithine from L-glutamate
Step 1 of 4: amino-acid N-acetyltransferase (EC 2.3.1.1); glutamate N-acetyltransferase (EC 2.3.1.35). Genes: argJ (SAMN05880501_103231, A0A285S7I9)
  L-glutamate + acetyl-CoA = N-acetyl-L-glutamate + CoA + H(+) [RHEA:24292]
  N(2)-acetyl-L-ornithine + L-glutamate = N-acetyl-L-glutamate + L-ornithine [RHEA:15349]
Step 2 of 4: acetylglutamate kinase (EC 2.7.2.8). Genes: argB (SAMN05880501_103230, A0A285SCL7)
  N-acetyl-L-glutamate + ATP = N-acetyl-L-glutamyl 5-phosphate + ADP [RHEA:14629]
Step 3 of 4: N-acetyl-gamma-glutamyl-phosphate reductase (EC 1.2.1.38). Genes: argC (SAMN05880501_103232, A0A285S776)
  N-acetyl-L-glutamate 5-semialdehyde + phosphate + NADP(+) = N-acetyl-L-glutamyl 5-phosphate + NADPH + H(+) [RHEA:21588]
Step 4 of 4: acetylornithine transaminase (EC 2.6.1.11). Genes: argD (SAMN05880501_103229, A0A285S7U6)
  N(2)-acetyl-L-ornithine + 2-oxoglutarate = N-acetyl-L-glutamate 5-semialdehyde + L-glutamate [RHEA:18049]

Sub-pathway: carbamoyl phosphate from bicarbonate
Step 1 of 1: carbamoyl-phosphate synthase (glutamine-hydrolyzing) (EC 6.3.5.5). Genes: carA (SAMN05880501_101520, A0A285RJQ3)
  hydrogencarbonate + L-glutamine + 2 ATP + H2O = carbamoyl phosphate + L-glutamate + 2 ADP + phosphate + 2 H(+) [RHEA:18633]
  L-glutamine + H2O = L-glutamate + NH4(+) [RHEA:15889]
Step 1 of 1: carbamoyl-phosphate synthase (glutamine-hydrolyzing) (EC 6.3.5.5); carbamoyl-phosphate synthase (ammonia) (EC 6.3.4.16). Genes: carB (SAMN05880501_101521, A0A285REN6)
  hydrogencarbonate + L-glutamine + 2 ATP + H2O = carbamoyl phosphate + L-glutamate + 2 ADP + phosphate + 2 H(+) [RHEA:18633]
  hydrogencarbonate + NH4(+) + 2 ATP = carbamoyl phosphate + 2 ADP + phosphate + 2 H(+) [RHEA:18029]

Sub-pathway: L-arginine from L-ornithine and carbamoyl phosphate
Step 2 of 3: argininosuccinate synthase (EC 6.3.4.5). Genes: argG (SAMN05880501_10463, A0A285SCH8)
  L-citrulline + L-aspartate + ATP = 2-(N(omega)-L-arginino)succinate + AMP + diphosphate + H(+) [RHEA:10932]
Step 3 of 3: argininosuccinate lyase (EC 4.3.2.1). Genes: argH (SAMN05880501_10464, A0A285SHI4), argH (SAMN05880501_11511, A0A285TKQ0)
  2-(N(omega)-L-arginino)succinate = fumarate + L-arginine [RHEA:24020]

Not placed at a step:
Other members. Genes: argR (SAMN05880501_12110, A0A285TSY0)
